Organism: Acidaminococcus intestini RyC-MR95. Proteins placed by automatic annotation (unreviewed entries).

Sub-pathway: 7,8-dihydroneopterin triphosphate from GTP
Step 1 of 1: GTP cyclohydrolase I (EC 3.5.4.16). Genes: folE2 (Acin_1457, G4Q2M2)
  GTP + H2O = 7,8-dihydroneopterin 3'-triphosphate + formate + H(+) [RHEA:17473]

Pathway: 7,8-dihydroneopterin triphosphate biosynthesis (cofactor biosynthesis) in Acidaminococcus intestini RyC-MR95.
